Organism: Tistrella mobilis KA081020-065. Proteins placed by automatic annotation (unreviewed entries).

Sub-pathway: acetoacetate from (S)-3-hydroxy-3-methylglutaryl-CoA
Step 1 of 1: hydroxymethylglutaryl-CoA lyase (EC 4.1.3.4). Genes: TMO_2573 (I3TNS3)
  (3S)-3-hydroxy-3-methylglutaryl-CoA = acetoacetate + acetyl-CoA [RHEA:24404]

Pathway: (S)-3-hydroxy-3-methylglutaryl-CoA degradation (metabolic intermediate metabolism) in Tistrella mobilis KA081020-065.
